Organism: Triticum dicoccoides
Source: MapMan bin assignment (PLAZA 5.0)

Genes assigned to this bin (30):
TRIDC6BG033020, TRIDC6BG033010, TRIDC6AG037910, TRIDC6AG016320, LOC119338450, TRIDC6BG060900, TRIDC4BG061810, TRIDC4AG047370, TRIDC5AG033150, TRIDC5AG032910, TRIDC5BG035020, TRIDC4BG001240, TRIDC6BG003070, LOC119331360, TRIDC6BG021960, TRIDC6BG044860, TRIDC6AG052150, LOC119353087, LOC119338647, LOC119336939, TRIDC5AG076800, TRIDC5BG048060, TRIDC4AG059360, LOC119274894, LOC119329231,
TRIDC6AG026870, LOC119330806, TRIDC2BG010580, LOC119314455, LOC119316638

MapMan bin: Protein modification > phosphorylation > TKL protein kinase superfamily > RLCK-IX receptor-like protein kinase families > receptor-like protein kinase (RLCK-IXb)
Identifier: 18.4.1.39.2
Parent bin: Protein modification > phosphorylation > TKL protein kinase superfamily > RLCK-IX receptor-like protein kinase families
